Organism: Aegilops tauschii
Source: MapMan bin assignment (PLAZA 5.0)

Genes assigned to this bin (1):
- AET1Gv20886000

MapMan bin: Multi-process regulation > Programmed Cell Death (PCD) system > PCD regulatory factor (PDCD5)
Identifier: 27.2.8
Parent bin: Multi-process regulation > Programmed Cell Death (PCD) system
